Isoleucine, leucine, valine biosynthesis in Sanguibacter keddieii DSM 10542

Genome GCF_000024925.1 (Actinomycetota); 10 of 11 orthologous groups present.

- IlvA, Threonine deaminase (COG1171; EC 4.3.1.19): SKED_RS04000 (WP_245534635.1, 397 aa)
- IlvB, Acetolactate synthase large subunit (COG0028; EC 2.2.1.6): SKED_RS00670 (WP_012865182.1, 591 aa), SKED_RS05225 (WP_012866083.1, 626 aa)
- IlvH, Acetolactate synthase small subunit (COG0440; EC 2.2.1.6): SKED_RS05230 (WP_012866084.1, 174 aa)
- IlvC, Ketol-acid reductoisomerase (COG0059; EC 1.1.1.86): SKED_RS05235 (WP_012866085.1, 342 aa)
- IlvD, Dihydroxyacid dehydratase (COG0129; EC 4.2.1.9): SKED_RS05210 (WP_012866080.1, 582 aa)
- LeuA, Isopropylmalate synthase (COG0119; EC 2.3.3.13): SKED_RS05285 (WP_012866095.1, 529 aa), SKED_RS06640 (WP_042437846.1, 598 aa)
- LeuC, 3-isopropylmalate dehydratase large subunit (COG0065; EC 4.2.1.33): SKED_RS05435 (WP_012866123.1, 479 aa)
- LeuD, 3-isopropylmalate dehydratase small subunit (COG0066; EC 4.2.1.33): SKED_RS05440 (WP_012866124.1, 212 aa)
- IlvE, Branched-chain amino acid aminotransferase (COG0115; EC 2.6.1.42): SKED_RS05280 (WP_012866094.1, 374 aa), SKED_RS08230 (WP_042437883.1, 295 aa)
- AspB, Alanine aminotransferase (COG0436; EC 2.6.1.2): SKED_RS00180 (WP_012865082.1, 390 aa), SKED_RS06720 (WP_012866379.1, 413 aa), SKED_RS12760 (WP_012867573.1, 378 aa), SKED_RS14920 (WP_012868006.1, 397 aa)
Not found in this genome: TyrB (COG1448)
